# Dioxin degradation - Bacillus nitratireducens
KEGG pathway bnt00621
Organism: Bacillus nitratireducens (Prokaryotes > Bacteria > Bacilli > Bacillus)
Genes are placed on KEGG's reference pathway by orthology. The organism may not use every step.
Class: Metabolism > Xenobiotics biodegradation and metabolism

Reactions:
- 2-Hydroxy-2,4-pentadienoate => 4-Hydroxy-2-oxopentanoate. 2-Hydroxy-2,4-pentadienoate + H2O <=> 4-Hydroxy-2-oxopentanoate (R02601, EC 4.2.1.80). Catalysed by 2-keto-4-pentenoate hydratase: GSN03_10140.
- 4-Hydroxy-2-oxopentanoate => Pyruvate + Acetaldehyde. Acetaldehyde + Pyruvate <=> 4-Hydroxy-2-oxopentanoate (R00750, EC 4.1.3.39). Catalysed by 4-hydroxy 2-oxovalerate aldolase: dmpG (GSN03_10150).
- Acetaldehyde => Acetyl-CoA. Acetaldehyde + CoA + NAD+ <=> Acetyl-CoA + NADH + H+ (R00228, EC 1.2.1.10). Catalysed by acetaldehyde dehydrogenase: GSN03_10145.
- 2-Hydroxymuconate <=> gamma-Oxalocrotonate (R03966, EC 5.3.2.6). Catalysed by 4-oxalocrotonate tautomerase: GSN03_10160, GSN03_25760.
- gamma-Oxalocrotonate => 2-Hydroxy-2,4-pentadienoate. gamma-Oxalocrotonate <=> 2-Hydroxy-2,4-pentadienoate + CO2 (R02602, EC 4.1.1.77). Catalysed by 2-oxo-3-hexenedioate decarboxylase: GSN03_10155.
